Pathway: Protein processing in endoplasmic reticulum - Cytobacillus solani
KEGG pathway csoa04141
Organism: Cytobacillus solani (Prokaryotes > Bacteria > Bacilli > Cytobacillus)
Genes are placed on KEGG's reference pathway by orthology. The organism may not use every step.
Only part of this genome's gene assignments is listed here.
Class: Genetic Information Processing > Folding, sorting and degradation

Genes
- htpG (LIS82_15600): molecular chaperone HtpG [K04079]
